Organism: Oryza alta
Source: MapMan bin assignment (PLAZA 5.0)

Genes assigned to this bin (1):
- GWHGAZTO071936

MapMan bin: RNA processing > organelle machinery > pre-mRNA splicing > plastidial RNA splicing > splicing factor (OTP51)
Identifier: 16.11.4.1.4
Parent bin: RNA processing > organelle machinery > pre-mRNA splicing > plastidial RNA splicing
